Organism: Rhizobium johnstonii 3841. Proteins placed by automatic annotation (unreviewed entries).

Member: carnitine 3-dehydrogenase (EC 1.1.1.108). Genes: pRL100375 (Q1M7D1)
  carnitine + NAD(+) = 3-dehydrocarnitine + NADH + H(+) [RHEA:19265]

Pathway: carnitine metabolism (amine and polyamine metabolism) in Rhizobium johnstonii 3841.
